# Carbohydrate metabolism > starch metabolism > biosynthesis

Organism: Oryza sativa ssp. japonica
Source: MapMan bin assignment (PLAZA 5.0)

Carbohydrate metabolism > starch metabolism > biosynthesis > plastidial phosphoglucose isomerase (2):
LOC4345842, LOC4347311

Carbohydrate metabolism > starch metabolism > biosynthesis > plastidial phosphoglucomutase (1):
- LOC4348230 (phosphoglucomutase, chloroplastic)

Carbohydrate metabolism > starch metabolism > biosynthesis > ADP-glucose pyrophosphorylase (6):
LOC4339718 AGPS2 LOC4334020 LOC4342819 LOC4346656 LOC4326594

Carbohydrate metabolism > starch metabolism > biosynthesis > starch synthase activities (11):
- LOC4324654 (probable starch synthase 4, chloroplastic/amyloplastic)
- LOC4328229 (protein PTST, chloroplastic)
- LOC4330709 (soluble starch synthase 2-2, chloroplastic/amyloplastic-like)
- LOC4337056 (starch synthase 3, chloroplastic/amyloplastic)
- LOC4339426 (probable starch synthase 4, chloroplastic/amyloplastic)
- LOC4340018 (granule-bound starch synthase 1, chloroplastic/amyloplastic-like)
- LOC4340567 (soluble starch synthase 2-3, chloroplastic/amyloplastic-like)
- LOC4343010 (granule-bound starch synthase 1b, chloroplastic/amyloplastic)
- LOC4348711 (soluble starch synthase 2-1, chloroplastic/amyloplastic-like)
- LOC9268758 (soluble starch synthase 3a, chloroplastic/amyloplastic-like)
- LOC9269493 (soluble starch synthase 1, chloroplastic/amyloplastic-like)

Carbohydrate metabolism > starch metabolism > biosynthesis > starch branching enzyme (3):
LOC4329532, LOC4341008, LOC4342117

Carbohydrate metabolism > starch metabolism > biosynthesis > ISA1-ISA2 isoamylase-type starch debranching complex (2):
- LOC4338695 (isoamylase 2, chloroplastic-like)
- LOC4346068 (isoamylase 1, chloroplastic-like)

Identifier: 3.2.2
Parent bin: Carbohydrate metabolism > starch metabolism
Child terms with annotated genes: Carbohydrate metabolism > starch metabolism > biosynthesis > plastidial phosphoglucose isomerase (2); Carbohydrate metabolism > starch metabolism > biosynthesis > plastidial phosphoglucomutase (1); Carbohydrate metabolism > starch metabolism > biosynthesis > ADP-glucose pyrophosphorylase (6); Carbohydrate metabolism > starch metabolism > biosynthesis > starch synthase activities (11); Carbohydrate metabolism > starch metabolism > biosynthesis > starch branching enzyme (3); Carbohydrate metabolism > starch metabolism > biosynthesis > ISA1-ISA2 isoamylase-type starch debranching complex (2)
